Organism: Pseudomonas kribbensis. Proteins placed by automatic annotation (unreviewed entries).

Member: S-methyl-5'-thioinosine phosphorylase (EC 2.4.2.44). Genes: DLD99_19325 (A0A345RTC3)
  S-methyl-5'-thioinosine + phosphate = 5-(methylsulfanyl)-alpha-D-ribose 1-phosphate + hypoxanthine [RHEA:30643]

Pathway: purine nucleoside salvage (purine metabolism) in Pseudomonas kribbensis.
